Fatty acid biosynthesis in Ulvibacter litoralis

Class: Lipid metabolism. Proteins placed by automatic annotation (unreviewed entries).

Member: enoyl-[acyl-carrier-protein] reductase (NADH) (EC 1.3.1.9); trans-2-enoyl-CoA reductase (NAD(+)) (EC 1.3.1.44). Genes: fabV (SAMN05421855_101239, A0A1G7CAU4)
  a 2,3-saturated acyl-[ACP] + NAD(+) = a (2E)-enoyl-[ACP] + NADH + H(+) [RHEA:10240]
  a 2,3-saturated acyl-CoA + NAD(+) = a (2E)-enoyl-CoA + NADH + H(+) [RHEA:18177]
Member: beta-ketoacyl-[acyl-carrier-protein] synthase III (EC 2.3.1.180). Genes: fabH (SAMN05421855_101887, A0A1G7DE71), fabH (SAMN05421855_10735, A0A1G7IV39)
  malonyl-[ACP] + acetyl-CoA + H(+) = 3-oxobutanoyl-[ACP] + CO2 + CoA [RHEA:12080]
Member: 3-oxoacyl-[acyl-carrier-protein] reductase (EC 1.1.1.100). Genes: SAMN05421855_102471 (A0A1G7FCE4)
  a (3R)-hydroxyacyl-[ACP] + NADP(+) = a 3-oxoacyl-[ACP] + NADPH + H(+) [RHEA:17397]
Member: beta-ketoacyl-[acyl-carrier-protein] synthase I (EC 2.3.1.41); beta-ketoacyl-[acyl-carrier-protein] synthase II (EC 2.3.1.179). Genes: SAMN05421855_101934 (A0A1G7DEM5)
  a fatty acyl-[ACP] + malonyl-[ACP] + H(+) = a 3-oxoacyl-[ACP] + holo-[ACP] + CO2 [RHEA:22836]
  (9Z)-hexadecenoyl-[ACP] + malonyl-[ACP] + H(+) = 3-oxo-(11Z)-octadecenoyl-[ACP] + holo-[ACP] + CO2 [RHEA:55040]
Other members. Genes: SAMN05421855_101888 (A0A1G7DDQ6), acpP (SAMN05421855_101933, A0A1G7DEK5), acpP (SAMN05421855_1011140, A0A1G7DU05)
